Protein export - Mycobacterium heckeshornense
KEGG pathway mhek03060
Organism: Mycobacterium heckeshornense (Prokaryotes > Bacteria > Actinomycetota > Mycobacterium)
Projected from a reference pathway through KEGG orthologs, so not all of it need apply to this organism.
Class: Genetic Information Processing > Folding, sorting and degradation

Genes:
- secY (JMUB5695_03857): protein translocase subunit SecY [K03076]
- secE (JMUB5695_03947): protein translocase subunit SecE [K03073]
- secG (JMUB5695_02844): putative protein-export membrane protein SecG [K03075]
- secD (JMUB5695_02959): protein translocase subunit SecD [K03072]
- secF (JMUB5695_02958): protein translocase subunit SecF [K03074]
- yajC (JMUB5695_02960): preprotein translocase subunit YajC [K03210]
- yidC (JMUB5695_04711): membrane protein insertase YidC [K03217]
- secA2 (JMUB5695_02535): protein translocase subunit SecA 2 [K03070; EC 7.4.2.8]
- secA1 (JMUB5695_03619): protein translocase subunit SecA 1 [K03070; EC 7.4.2.8]
- ffh (JMUB5695_03316): signal recognition particle protein [K03106; EC 3.6.5.4]
- ftsY (JMUB5695_03323): signal recognition particle receptor FtsY [K03110]
- JMUB5695_02173: hypothetical protein [K01551; EC 7.3.2.7, 7.3.-.-]
- tatA (JMUB5695_02261): Sec-independent protein translocase protein TatA [K03116]
- tatB (JMUB5695_01600): sec-independent protein translocase protein TatB [K03117]
- tatC (JMUB5695_02262): Sec-independent protein translocase protein TatC [K03118]
- lepB (JMUB5695_03303): signal peptidase I [K03100; EC 3.4.21.89]
- lspA (JMUB5695_02752): lipoprotein signal peptidase [K03101; EC 3.4.23.36]
